Phytoene biosynthesis in Aspergillus brasiliensis CBS 101740

Class: Carotenoid biosynthesis. Proteins placed by automatic annotation (unreviewed entries).

Sub-pathway: all-trans-phytoene from geranylgeranyl diphosphate
Step 1 of 1: 15-cis-phytoene synthase (EC 2.5.1.32); lycopene beta-cyclase (EC 5.5.1.19). Genes: ASPBRDRAFT_667091 (A0A1L9U2L8)
  2 (2E,6E,10E)-geranylgeranyl diphosphate = 15-cis-phytoene + 2 diphosphate [RHEA:34475]
  all-trans-lycopene = gamma-carotene [RHEA:32219]
  gamma-carotene = all-trans-beta-carotene [RHEA:32239]
